Organism: Thalassospira xianhensis MCCC 1A02616. Proteins placed by automatic annotation (unreviewed entries).

Sub-pathway: malonyl-CoA from acetyl-CoA
Step 1 of 1: biotin carboxylase (EC 6.3.4.14). Genes: TH5_05975 (A0A367UEG3)
  N(6)-biotinyl-L-lysyl-[protein] + hydrogencarbonate + ATP = N(6)-carboxybiotinyl-L-lysyl-[protein] + ADP + phosphate + H(+) [RHEA:13501]
Step 1 of 1: acetyl-CoA carboxytransferase (EC 2.1.3.15). Genes: accD (TH5_19245, A0A367U8A1), accA (TH5_18610, A0A367U934)
  N(6)-carboxybiotinyl-L-lysyl-[protein] + acetyl-CoA = N(6)-biotinyl-L-lysyl-[protein] + malonyl-CoA [RHEA:54728]

Not placed at a step:
Member: propionyl-CoA carboxylase (EC 6.4.1.3). Genes: TH5_25015 (A0A367U884)
  propanoyl-CoA + hydrogencarbonate + ATP = (S)-methylmalonyl-CoA + ADP + phosphate + H(+) [RHEA:23720]

Pathway: malonyl-CoA biosynthesis (lipid metabolism) in Thalassospira xianhensis MCCC 1A02616.
